Organism: Haematobacter massiliensis OT1, genome GCF_004328555.1 (Alphaproteobacteria); 12 of 21 orthologous groups of one pathway present.

- TufA, Translation elongation factor EF-Tu, a GTPase (COG0050): HmaOT1_RS10810 (WP_035715313.1, 391 aa)
- Pth, Peptidyl-tRNA hydrolase (COG0193; EC 3.1.1.29): HmaOT1_RS02820 (WP_035707485.1, 226 aa)
  an N-acyl-L-alpha-aminoacyl-tRNA + H2O = an N-acyl-L-amino acid + a tRNA + H(+)
- PrfA, Protein chain release factor RF1 (COG0216): HmaOT1_RS09180 (WP_035706287.1, 351 aa)
- Efp, Translation elongation factor P (EF-P)/translation initiation factor 5A (eIF-5A) (COG0231): HmaOT1_RS06610 (WP_035712845.1, 188 aa)
- Tsf, Translation elongation factor EF-Ts (COG0264): HmaOT1_RS07775 (WP_035705687.1, 295 aa)
- InfC, Translation initiation factor IF-3 (COG0290): HmaOT1_RS02145 (WP_035708258.1, 179 aa)
- InfA, Translation initiation factor IF-1 (COG0361): HmaOT1_RS07020 (WP_035712727.1, 72 aa)
- FusA, Translation elongation factor EF-G, a GTPase (COG0480): HmaOT1_RS10815 (WP_035715104.1, 704 aa)
- InfB, Translation initiation factor IF-2, a GTPase (COG0532): HmaOT1_RS02395 (WP_035707305.1, 839 aa)
- PrfB, Protein chain release factor PrfB (COG1186): HmaOT1_RS02500 (WP_035707350.1, 140 aa), HmaOT1_RS08915 (WP_035706157.1, 375 aa)
- SelB, Selenocysteine-specific translation elongation factor SelB (COG3276): HmaOT1_RS07045 (WP_035712722.1, 640 aa)
- PrfC, Peptide chain release factor RF-3 (COG4108): HmaOT1_RS10320 (WP_035714552.1, 532 aa)
Not found in this genome: SUI1 (COG0023), SUI2 (COG1093), GCD2 (COG1184), eRF1 (COG1503), GCD7 (COG1601), TIF6 (COG1976), EFB1 (COG2092), TEF1 (COG5256), GCD11 (COG5257)

Pathway or system: Translation factors.
